A KEGG organism pathway
Organism: Paraburkholderia edwinii (Prokaryotes > Bacteria > Betaproteobacteria > Paraburkholderia)
Projected from a reference pathway through KEGG orthologs, so not all of it need apply to this organism.

## Reaction sequence 1
1) GTP => 2,5-Diamino-6-(5-phospho-D-ribosylamino)pyrimidin-4(3H)-one. GTP + 4 H2O <=> Formate + 2,5-Diamino-6-(5-phospho-D-ribosylamino)pyrimidin-4(3H)-one + 2 Orthophosphate (R00425, EC 3.5.4.25). Catalysed by GTP cyclohydrolase II: ribA (KZJ38_31205); 3,4-dihydroxy 2-butanone 4-phosphate synthase / GTP cyclohydrolase II: ribB (KZJ38_19360).
2) 2,5-Diamino-6-(5-phospho-D-ribosylamino)pyrimidin-4(3H)-one => 5-Amino-6-(5'-phosphoribosylamino)uracil. 2,5-Diamino-6-(5-phospho-D-ribosylamino)pyrimidin-4(3H)-one + H2O <=> 5-Amino-6-(5'-phosphoribosylamino)uracil + Ammonia (R03459, EC 3.5.4.26). Catalysed by diaminohydroxyphosphoribosylaminopyrimidine deaminase / 5-amino-6-(5-phosphoribosylamino)uracil reductase: ribD (KZJ38_18895).
3) 5-Amino-6-(5'-phosphoribosylamino)uracil => 5-Amino-6-(5'-phospho-D-ribitylamino)uracil. 5-Amino-6-(5'-phospho-D-ribitylamino)uracil + NADP+ <=> 5-Amino-6-(5'-phosphoribosylamino)uracil + NADPH + H+ (R03458, EC 1.1.1.193). Catalysed by diaminohydroxyphosphoribosylaminopyrimidine deaminase / 5-amino-6-(5-phosphoribosylamino)uracil reductase: ribD.
4) 5-Amino-6-(5'-phospho-D-ribitylamino)uracil => 5-Amino-6-(1-D-ribitylamino)uracil. 5-Amino-6-(5'-phospho-D-ribitylamino)uracil + H2O <=> 5-Amino-6-(1-D-ribitylamino)uracil + Orthophosphate (R07280, EC 3.1.3.104). Catalysed by FMN hydrolase / 5-amino-6-(5-phospho-D-ribitylamino)uracil phosphatase: KZJ38_16000.
5) New starting compound: D-Ribulose 5-phosphate => L-3,4-Dihydroxybutan-2-one 4-phosphate. D-Ribulose 5-phosphate <=> L-3,4-Dihydroxybutan-2-one 4-phosphate + Formate (R07281, EC 4.1.99.12). Catalysed by 3,4-dihydroxy 2-butanone 4-phosphate synthase: ribB (KZJ38_20605); 3,4-dihydroxy 2-butanone 4-phosphate synthase / GTP cyclohydrolase II: ribB.
6) 5-Amino-6-(1-D-ribitylamino)uracil + L-3,4-Dihydroxybutan-2-one 4-phosphate => 6,7-Dimethyl-8-(D-ribityl)lumazine. 5-Amino-6-(1-D-ribitylamino)uracil + L-3,4-Dihydroxybutan-2-one 4-phosphate <=> 6,7-Dimethyl-8-(D-ribityl)lumazine + 2 H2O + Orthophosphate (R04457, EC 2.5.1.78). Catalysed by 6,7-dimethyl-8-ribityllumazine synthase: ribH (KZJ38_19365).
7) 6,7-Dimethyl-8-(D-ribityl)lumazine => Riboflavin. 2 6,7-Dimethyl-8-(D-ribityl)lumazine <=> Riboflavin + 5-Amino-6-(1-D-ribitylamino)uracil (R00066, EC 2.5.1.9). Catalysed by riboflavin synthase: KZJ38_18900.
8) Riboflavin => FMN. ATP + Riboflavin <=> ADP + FMN (R00549, EC 2.7.1.26). Catalysed by riboflavin kinase / FMN adenylyltransferase: KZJ38_19590.
9) FMN => FAD. ATP + FMN <=> Diphosphate + FAD (R00161, EC 2.7.7.2). Catalysed by riboflavin kinase / FMN adenylyltransferase: KZJ38_19590.

## Further reactions
  FMN => Riboflavin. FMN + H2O <=> Riboflavin + Orthophosphate (R00548, EC 3.1.3.102). Catalysed by FMN hydrolase / 5-amino-6-(5-phospho-D-ribitylamino)uracil phosphatase: KZJ38_16000.
  Reduced FMN => Dimethylbenzimidazole. Reduced FMN + Oxygen <=> Dimethylbenzimidazole + D-Erythrose 4-phosphate + H2O (R09083, EC 1.13.11.79). Catalysed by 5,6-dimethylbenzimidazole synthase: bluB (KZJ38_31215).
  Dimethylallyl phosphate + Reduced FMN => Prenylated FMNH2. Dimethylallyl phosphate + Reduced FMN <=> Prenylated FMNH2 + Orthophosphate (R11225, EC 2.5.1.129). Catalysed by flavin prenyltransferase: KZJ38_03600, KZJ38_19085, KZJ38_22360, KZJ38_24820, KZJ38_32255.
  FMN => Reduced FMN. Reduced FMN + NADP+ <=> FMN + NADPH + H+ (R05706, EC 1.5.1.38). Catalysed by FMN reductase: KZJ38_34730.
  Dimethylallyl diphosphate => Dimethylallyl phosphate. Dimethylallyl diphosphate + H2O <=> Dimethylallyl phosphate + Orthophosphate (R12896, EC 3.6.1.-). Catalysed by ADP-ribose diphosphatase: KZJ38_08415.

## Compounds on the reference map, across all species
FAD; GTP; FMN; D-Ribulose 5-phosphate; Dimethylallyl diphosphate; Riboflavin; Ribitol; Reduced riboflavin; 5-Amino-6-(5'-phosphoribosylamino)uracil; 2,5-Diamino-6-(5-phospho-D-ribosylamino)pyrimidin-4(3H)-one; FADH2; Prenol; Lumichrome; Reduced FMN; Dimethylbenzimidazole; 6,7-Dimethyl-8-(D-ribityl)lumazine; 5-Amino-6-(5'-phospho-D-ribitylamino)uracil; 5-Amino-6-(1-D-ribitylamino)uracil; 7-Hydroxy-6-methyl-8-ribityllumazine; L-3,4-Dihydroxybutan-2-one 4-phosphate; 2-Amino-5-formylamino-6-(5-phospho-D-ribosylamino)pyrimidin-4(3H)-one; 2,5-Diamino-6-(5-phospho-D-ribitylamino)pyrimidin-4(3H)-one; Dimethylallyl phosphate; Prenylated FMNH2

This pathway is Riboflavin metabolism - Paraburkholderia edwinii.
KEGG pathway pew00740
Class: Metabolism > Metabolism of cofactors and vitamins

## Modules complete in this genome
  Riboflavin biosynthesis, plants and bacteria, GTP => riboflavin/FMN/FAD (M00125)

## Related pathways
  Pentose phosphate pathway; Pentose and glucuronate interconversions; Purine metabolism; Porphyrin metabolism; Terpenoid backbone biosynthesis
